Fusobacterium polymorphum KCOM 1260 (=ChDC F218)

Carbohydrate-active enzymes of this genome, by CAZy family (locus or protein name [GenBank protein]).
Taxonomy ID: 76857
Lineage: cellular organisms; Bacteria; Fusobacteriati; Fusobacteriota; Fusobacteriia; Fusobacteriales; Fusobacteriaceae; Fusobacterium
Glycoside Hydrolases (GH) in 5 proteins; GlycosylTransferases (GT) in 21 proteins; Polysaccharide Lyases (PL) in 1 proteins; Carbohydrate Esterases (CE) in 2 proteins; Carbohydrate-Binding Modules (CBM) in 3 proteins

GH23 (1): CBG50_12365 [ASC04268.1]
GH73 (1): CBG50_00400 [ASC04066.1]
GH191 (1): CBG50_07500 [ASC04192.1]
GT1 (1): CBG50_00605 [ASC01949.1]
GT2 (3): CBG50_00615 [ASC04071.1]; CBG50_07295 [ASC03120.1]; CBG50_03120 [ASC02377.1]
GT4 (2): CBG50_12805 [ASC04035.1]; CBG50_03130 [ASC04125.1]
GT4+CE4 (1): CBG50_02610 [ASC02294.1]
GT5 (1): CBG50_05300 [ASC02778.1]
GT9 (3): CBG50_04580 [ASC02643.1]; CBG50_07290 [ASC04186.1]; CBG50_07275 [ASC03117.1]
GT19 (1): CBG50_06725 (LpxB) [ASC03025.1]
GT28 (1): CBG50_08965 (MurG) [ASC03405.1]
GT30 (1): CBG50_00300 [ASC01897.1]
GT35 (1): CBG50_05280 [ASC02774.1]
GT101 (1): CBG50_03105 [ASC02374.1]
GT104 (1): CBG50_05980 [ASC02897.1]
GT119 (2): CBG50_04340 [ASC02599.1]; CBG50_11380 [ASC03795.1]
GT121 (1): CBG50_03135 [ASC02379.1]
GTnc (1): CBG50_12810 [ASC04036.1]
PLnc (1): CBG50_12830 [ASC04272.1]
CE11 (1): CBG50_06745 (LpxC) [ASC03029.1]
CBM48+GH13 (2): CBG50_05285 [ASC02775.1]; CBG50_05540 [ASC02820.1]
CBM50 (1): CBG50_07605 [ASC03173.1]